A KEGG organism pathway
Organism: Trichoplax adhaerens (placozoan) (Eukaryotes > Animals > other Eumetazoa > Placozoans)
The steps and any description are KEGG's general ones. This genome's genes are matched to them by orthology.

Interactions and regulation (reference wiring, genes placed by orthology)
* Key: -> activation, -| inhibition, => induced expression, =| repressed expression, --- binding, -+- dissociation, ..> indirect effect, -/- lost interaction, ... state change.
* TRIADDRAFT_24138 [SEC13]/TRIADDRAFT_64202 [SEC31] --- TRIADDRAFT_51161 [SEC23]/TRIADDRAFT_29202 [SEC24]/TRIADDRAFT_29956 [SEC24]; TRIADDRAFT_63191 [SAR1]
* TRIADDRAFT_64094 [PREB] -> TRIADDRAFT_63191 [SAR1]
* TRIADDRAFT_19638 [ERO1LB] -> TRIADDRAFT_52862 [PDIA1]/TRIADDRAFT_50999 [PDIA6]/TRIADDRAFT_58392 [TXNDC5]
* TRIADDRAFT_26710 [BCAP31] --- the complex of TRIADDRAFT_63858 [SSR1]/TRIADDRAFT_61383 [SSR2]/TRIADDRAFT_57750 [SSR3] + TRIADDRAFT_63808 [SEC61A]/TRIADDRAFT_35611 [SEC61B]/TRIADDRAFT_63141 [SEC61G]
* TRIADDRAFT_53813 [UBXN1_4] group (TRIADDRAFT_53813 [UBXN1_4], TRIADDRAFT_57239 [UBXN1_4], TRIADDRAFT_53190 [UBXN6], TRIADDRAFT_63499 [NSFL1C]) --- TRIADDRAFT_58897 [VCP]
* TRIADDRAFT_63700 [NPLOC4] --- TRIADDRAFT_58897 [VCP]; TRIADDRAFT_28674 [UFD1]
* TRIADDRAFT_27982 [EIF2S1] -> TRIADDRAFT_63596 [ATF4]
* TRIADDRAFT_58543 [WFS1] -| TRIADDRAFT_53424 [ATF6A]
* TRIADDRAFT_53745 [ERN1] -> TRIADDRAFT_64159 [XBP1]
* TRIADDRAFT_10277 [MAP3K5] -> TRIADDRAFT_21281 [MAP2K7]
* TRIADDRAFT_21281 [MAP2K7] -> TRIADDRAFT_30150 [JNK]

Genes
* TRIADDRAFT_63808: hypothetical protein [K10956]
* TRIADDRAFT_35611: expressed hypothetical protein [K09481]
* TRIADDRAFT_63141: hypothetical protein [K07342]
* TRIADDRAFT_64031: expressed hypothetical protein [K12275]
* TRIADDRAFT_56581: hypothetical protein [K09540]
* TRIADDRAFT_56383: hypothetical protein [K12666]
* TRIADDRAFT_64329: hypothetical protein [K12667]
* TRIADDRAFT_55825: hypothetical protein [K12668]
* TRIADDRAFT_37905: hypothetical protein [K12670]
* TRIADDRAFT_31147: hypothetical protein [K07151; EC 2.4.99.18]
* TRIADDRAFT_36216: hypothetical protein [K07151; EC 2.4.99.18]
* TRIADDRAFT_33726: hypothetical protein [K19478]
* TRIADDRAFT_36421: expressed hypothetical protein [K26501]
* TRIADDRAFT_33018: hypothetical protein [K26502]
* TRIADDRAFT_19077: hypothetical protein [K01228; EC 3.2.1.106]
* TRIADDRAFT_61500: hypothetical protein [K14001]
* TRIADDRAFT_33578: hypothetical protein [K09486]
* TRIADDRAFT_63625: hypothetical protein [K09490; EC 5.6.1.10]
* TRIADDRAFT_60480: hypothetical protein [K09517]
* TRIADDRAFT_55043: hypothetical protein [K09521]
* TRIADDRAFT_6336: hypothetical protein [K09521]
* TRIADDRAFT_32828: hypothetical protein [K09523]
* TRIADDRAFT_64388: hypothetical protein [K09487]
* TRIADDRAFT_37096: hypothetical protein [K05546; EC 3.2.1.207]
* TRIADDRAFT_64136: hypothetical protein [K08288]
* TRIADDRAFT_50321: hypothetical protein [K08054]
* TRIADDRAFT_63251: hypothetical protein [K08056; EC 5.3.4.1]
* TRIADDRAFT_63359: hypothetical protein [K08057]
* TRIADDRAFT_25192: hypothetical protein [K01230; EC 3.2.1.113]
* TRIADDRAFT_25880: hypothetical protein [K01230; EC 3.2.1.113]
* TRIADDRAFT_53127: hypothetical protein [K23741; EC 3.2.1.209]
* TRIADDRAFT_28425: hypothetical protein [K10082]
* TRIADDRAFT_24415: hypothetical protein [K10080]
* TRIADDRAFT_64094: hypothetical protein [K14003]
* TRIADDRAFT_63191: expressed hypothetical protein [K07953; EC 3.6.5.-]
* TRIADDRAFT_24138: hypothetical protein [K14004]
* TRIADDRAFT_64202: hypothetical protein [K14005]
* TRIADDRAFT_51161: hypothetical protein [K14006]
* TRIADDRAFT_29202: hypothetical protein [K14007]
* TRIADDRAFT_29956: hypothetical protein [K14007]
* TRIADDRAFT_52234: hypothetical protein [K11718; EC 2.4.1.-]
* TRIADDRAFT_52514: hypothetical protein [K10085]
* TRIADDRAFT_20429: hypothetical protein [K10086]
* TRIADDRAFT_52862: hypothetical protein [K09580; EC 5.3.4.1]
* TRIADDRAFT_50999: hypothetical protein [K09584; EC 5.3.4.1]
* TRIADDRAFT_58392: hypothetical protein [K13984; EC 5.3.4.1]
* TRIADDRAFT_19638: hypothetical protein [K10976; EC 1.8.4.-]
* TRIADDRAFT_60534: hypothetical protein [K10088]
* TRIADDRAFT_63488: hypothetical protein [K14008]
* TRIADDRAFT_63858: hypothetical protein [K13249]
* TRIADDRAFT_61383: expressed hypothetical protein [K13250]
* TRIADDRAFT_57750: expressed hypothetical protein [K13251]
* TRIADDRAFT_26710: hypothetical protein [K14009]
* TRIADDRAFT_58943: hypothetical protein [K14010]
* TRIADDRAFT_23843: hypothetical protein [K11519]
* TRIADDRAFT_51239: hypothetical protein [K11519]
* TRIADDRAFT_30201: hypothetical protein [K13989]
* TRIADDRAFT_53813: hypothetical protein [K24348]
* TRIADDRAFT_57239: hypothetical protein [K24348]
* TRIADDRAFT_53190: hypothetical protein [K14011]
* TRIADDRAFT_63499: hypothetical protein [K14012]
* TRIADDRAFT_58897: hypothetical protein [K13525]
* TRIADDRAFT_63700: hypothetical protein [K14015]
* TRIADDRAFT_28674: hypothetical protein [K14016]
* TRIADDRAFT_38294: heat shock cognate protein 70 [K03283]
* TRIADDRAFT_50470: hypothetical protein [K03283]
* TRIADDRAFT_50471: hypothetical protein [K03283]
* TRIADDRAFT_63279: hypothetical protein [K09503]
* TRIADDRAFT_55761: hypothetical protein [K09518]
* TRIADDRAFT_57068: Hsp90 [K04079]
* TRIADDRAFT_58352: hypothetical protein [K09562]
* TRIADDRAFT_32815: hypothetical protein [K13719; EC 3.1.2.-]
* TRIADDRAFT_21530: hypothetical protein [K14018]
* TRIADDRAFT_58050: hypothetical protein [K10839]
* TRIADDRAFT_63757: hypothetical protein [K04523]
* TRIADDRAFT_22754: hypothetical protein [K01456; EC 3.5.1.52]
* TRIADDRAFT_51826: hypothetical protein [K11863; EC 3.4.22.-]
* TRIADDRAFT_26472: hypothetical protein [K10597; EC 2.3.2.27]
* TRIADDRAFT_27982: hypothetical protein [K03237]
* TRIADDRAFT_63596: expressed hypothetical protein [K04374]
* TRIADDRAFT_53424: hypothetical protein [K09054]
* TRIADDRAFT_58543: hypothetical protein [K14020]
* TRIADDRAFT_19704: hypothetical protein [K08653; EC 3.4.21.112]
* TRIADDRAFT_24878: hypothetical protein [K07765; EC 3.4.24.85]
* TRIADDRAFT_64159: hypothetical protein [K09027]
* TRIADDRAFT_53745: hypothetical protein [K08852; EC 2.7.11.1, 3.1.26.-]
* TRIADDRAFT_10277: hypothetical protein [K04426; EC 2.7.11.25]
* TRIADDRAFT_21281: hypothetical protein [K04431; EC 2.7.12.2]
* TRIADDRAFT_30150: hypothetical protein [K04440; EC 2.7.11.24]
* TRIADDRAFT_7511: hypothetical protein [K02159]
* TRIADDRAFT_49644: hypothetical protein [K10661; EC 2.3.2.27]
* TRIADDRAFT_27042: hypothetical protein [K04554; EC 2.3.2.23]
* TRIADDRAFT_20134: hypothetical protein [K10575; EC 2.3.2.23]
* TRIADDRAFT_22530: hypothetical protein [K04555; EC 2.3.2.23]
* TRIADDRAFT_30090: hypothetical protein [K10601; EC 2.3.2.27]
* TRIADDRAFT_64251: expressed hypothetical protein [K14025]
* TRIADDRAFT_32291: hypothetical protein [K14026]
* TRIADDRAFT_60263: hypothetical protein [K14026]
* TRIADDRAFT_24155: hypothetical protein [K10636; EC 2.3.2.36]
* TRIADDRAFT_23038: hypothetical protein [K09561; EC 2.3.2.27]
* TRIADDRAFT_33233: hypothetical protein [K06689; EC 2.3.2.23]
* TRIADDRAFT_33263: hypothetical protein [K06689; EC 2.3.2.23]
* TRIADDRAFT_63134: hypothetical protein [K06689; EC 2.3.2.23]
* TRIADDRAFT_26044: hypothetical protein [K04556; EC 2.3.2.31]
* TRIADDRAFT_50330: ring box protein 1 [K03868; EC 2.3.2.32]
* TRIADDRAFT_34476: hypothetical protein [K03094]
* TRIADDRAFT_63284: expressed hypothetical protein [K03094]

The pathway described above: Protein processing in endoplasmic reticulum - Trichoplax adhaerens (placozoan)
KEGG pathway tad04141
Class: Genetic Information Processing > Folding, sorting and degradation

The endoplasmic reticulum (ER) is a subcellular organelle where proteins are folded with the help of lumenal chaperones. Newly synthesized peptides enter the ER via the sec61 pore and are glycosylated. Correctly folded proteins are packaged into transport vesicles that shuttle them to the Golgi complex. Misfolded proteins are retained within the ER lumen in complex with molecular chaperones. Proteins that are terminally misfolded bind to BiP and are directed toward degradation through the proteasome in a process called ER-associated degradation (ERAD). Accumulation of misfolded proteins in the ER causes ER stress and activates a signaling pathway called the unfolded protein response (UPR). In certain severe situations, however, the protective mechanisms activated by the UPR are not sufficient to restore normal ER function and cells die by apoptosis.
